Organism: Brassica rapa
Source: MapMan bin assignment (PLAZA 5.0)

Fatty CoA reductase (10):
BraA04t16086Z, BraA08t33697Z, BraA01t00438Z, BraA06t25623Z, BraA06t25276Z, BraA10t43923Z, BraA03t10385Z, BraA04t16088Z, BraA02t05661Z, BraA10t43913Z

Wax ester synthase diacylglycerol acyltransferase (17):
BraA03t11218Z, BraA01t02403Z, BraA06t24933Z, BraA03t10811Z, BraA06t25750Z, BraA10t43173Z, BraA03t09901Z, BraA04t17198Z, BraA02t06817Z, BraA04t18723Z, BraA02t05133Z, BraA03t09899Z, BraA03t11413Z, BraA05t20531Z, BraA02t06815Z, BraA03t11412Z, BraA02t06172Z

MapMan bin: Cell wall organisation > cutin and suberin > cuticular lipid formation > acyl-reduction pathway
Identifier: 21.9.1.6
Parent bin: Cell wall organisation > cutin and suberin > cuticular lipid formation
Child terms with annotated genes: Cell wall organisation > cutin and suberin > cuticular lipid formation > acyl-reduction pathway > fatty acyl CoA reductase (10); Cell wall organisation > cutin and suberin > cuticular lipid formation > acyl-reduction pathway > wax ester synthase and diacylglycerol acyltransferase (17)
